Protein glycosylation in Prunus yedoensis var. nudiflora

Class: Protein modification. Proteins placed by automatic annotation (unreviewed entries).

Member: alpha-1,3-mannosyl-glycoprotein 2-beta-N-acetylglucosaminyltransferase (EC 2.4.1.101). Genes: Pyn_01778 (A0A314YV24), Pyn_08590 (A0A314ZM89)
  N(4)-(alpha-D-Man-(1->3)-[alpha-D-Man-(1->3)-[alpha-D-Man-(1->6)]-alpha-D-Man-(1->6)]-beta-D-Man-(1->4)-beta-D-GlcNAc-(1->4)-beta-D-GlcNAc)-L-asparaginyl-[protein] (N-glucan mannose isomer 5A1,2) + UDP-N-acetyl-alpha-D-glucosamine = N(4)-{beta-D-GlcNAc-(1->2)-alpha-D-Man-(1->3)-[alpha-D-Man-(1->3)-[alpha-D-Man-(1->6)]-alpha-D-Man-(1->6)]-beta-D-Man-(1->4)-beta-D-GlcNAc-(1->4)-beta-D-GlcNAc}-L-asparaginyl-[protein] + UDP + H(+) [RHEA:11456]
Member: alpha-1,6-mannosyl-glycoprotein 2-beta-N-acetylglucosaminyltransferase (EC 2.4.1.143). Genes: Pyn_26347 (A0A314ZUV2)
  an N(4)-{beta-D-GlcNAc-(1->2)-alpha-D-Man-(1->3)-[alpha-D-Man-(1->6)]-beta-D-Man-(1->4)-beta-D-GlcNAc-(1->4)-beta-D-GlcNAc}-L-asparaginyl-[protein] + UDP-N-acetyl-alpha-D-glucosamine = N(4)-{beta-D-GlcNAc-(1->2)-alpha-D-Man-(1->3)-[beta-D-GlcNAc-(1->2)-alpha-D-Man-(1->6)]-beta-D-Man-(1->4)-beta-D-GlcNAc-(1->4)-beta-D-GlcNAc}-L-asparaginyl-[protein] + UDP + H(+) [RHEA:12941]
Member: UDP-N-acetylglucosamine--dolichyl-phosphate N-acetylglucosaminephosphotransferase (EC 2.7.8.15). Genes: Pyn_16031 (A0A314USZ3), Pyn_17738 (A0A315AFK9)
  a di-trans,poly-cis-dolichyl phosphate + UDP-N-acetyl-alpha-D-glucosamine = an N-acetyl-alpha-D-glucosaminyl-diphospho-di-trans,poly-cis-dolichol + UMP [RHEA:13289]
Member: dolichyl-phosphate beta-D-mannosyltransferase (EC 2.4.1.83). Genes: Pyn_15796 (A0A314XKZ8)
  a di-trans,poly-cis-dolichyl phosphate + GDP-alpha-D-mannose = a di-trans,poly-cis-dolichyl beta-D-mannosyl phosphate + GDP [RHEA:21184]
Member: dolichyl-diphosphooligosaccharide--protein glycotransferase (EC 2.4.99.18). Genes: Pyn_23629 (A0A314YAP1), Pyn_13267 (A0A314ZJC5)
  a di-trans,poly-cis-dolichyl diphosphooligosaccharide + L-asparaginyl-[protein] = N(4)-(oligosaccharide-(1->4)-N-acetyl-beta-D-glucosaminyl-(1->4)-N-acetyl-beta-D-glucosaminyl)-L-asparaginyl-[protein] + a di-trans,poly-cis-dolichyl diphosphate + H(+) [RHEA:22980]
Member: GDP-Man:Man1GlcNAc2-PP-dolichol alpha-1,3-mannosyltransferase (EC 2.4.1.132); GDP-Man:Man2GlcNAc2-PP-dolichol alpha-1,6-mannosyltransferase (EC 2.4.1.257). Genes: Pyn_05358 (A0A314ZPV8), Pyn_16381 (A0A314ZS18)
  a beta-D-Man-(1->4)-beta-D-GlcNAc-(1->4)-alpha-D-GlcNAc-diphospho-di-trans,poly-cis-dolichol + GDP-alpha-D-mannose = an alpha-D-Man-(1->3)-beta-D-Man-(1->4)-beta-D-GlcNAc-(1->4)-alpha-D-GlcNAc-diphospho-di-trans,poly-cis-dolichol + GDP + H(+) [RHEA:29515]
  an alpha-D-Man-(1->3)-beta-D-Man-(1->4)-beta-D-GlcNAc-(1->4)-alpha-D-GlcNAc-diphospho-di-trans,poly-cis-dolichol + GDP-alpha-D-mannose = an alpha-D-Man-(1->3)-[alpha-D-Man-(1->6)]-beta-D-Man-(1->4)-beta-D-GlcNAc-(1->4)-alpha-D-GlcNAc-diphospho-di-trans,poly-cis-dolichol + GDP + H(+) [RHEA:29519]
Member: GDP-Man:Man2GlcNAc2-PP-dolichol alpha-1,6-mannosyltransferase (EC 2.4.1.257); GDP-Man:Man1GlcNAc2-PP-dolichol alpha-1,3-mannosyltransferase (EC 2.4.1.132). Genes: Pyn_12221 (A0A314UV05)
  an alpha-D-Man-(1->3)-beta-D-Man-(1->4)-beta-D-GlcNAc-(1->4)-alpha-D-GlcNAc-diphospho-di-trans,poly-cis-dolichol + GDP-alpha-D-mannose = an alpha-D-Man-(1->3)-[alpha-D-Man-(1->6)]-beta-D-Man-(1->4)-beta-D-GlcNAc-(1->4)-alpha-D-GlcNAc-diphospho-di-trans,poly-cis-dolichol + GDP + H(+) [RHEA:29519]
  a beta-D-Man-(1->4)-beta-D-GlcNAc-(1->4)-alpha-D-GlcNAc-diphospho-di-trans,poly-cis-dolichol + GDP-alpha-D-mannose = an alpha-D-Man-(1->3)-beta-D-Man-(1->4)-beta-D-GlcNAc-(1->4)-alpha-D-GlcNAc-diphospho-di-trans,poly-cis-dolichol + GDP + H(+) [RHEA:29515]
Member: GDP-Man:Man3GlcNAc2-PP-dolichol alpha-1,2-mannosyltransferase (EC 2.4.1.131). Genes: Pyn_10750 (A0A314XS49)
  an alpha-D-Man-(1->3)-[alpha-D-Man-(1->6)]-beta-D-Man-(1->4)-beta-D-GlcNAc-(1->4)-alpha-D-GlcNAc-diphospho-di-trans,poly-cis-dolichol + 2 GDP-alpha-D-mannose = an alpha-D-Man-(1->2)-alpha-D-Man-(1->2)-alpha-D-Man-(1->3)-[alpha-D-Man-(1->6)]-beta-D-Man-(1->4)-beta-D-GlcNAc-(1->4)-alpha-D-GlcNAc-diphospho-di-trans,poly-cis-dolichol + 2 GDP + 2 H(+) [RHEA:29523]
Member: ditrans,polycis-polyprenyl diphosphate synthase [(2E,6E)-farnesyl diphosphate specific] (EC 2.5.1.87). Genes: Pyn_03280 (A0A314ZV42)
  n isopentenyl diphosphate + (2E,6E)-farnesyl diphosphate = a di-trans,poly-cis-polyprenyl diphosphate + n diphosphate [RHEA:53008]
Other members. Genes: Pyn_16543 (A0A314U622), Pyn_00465 (A0A314U9I4), Pyn_27599 (A0A314U9V6), Pyn_29478 (A0A314UF80), Pyn_13037 (A0A314UFA3), Pyn_28015 (A0A314UFD1), Pyn_39972 (A0A314UFI6), Pyn_04826 (A0A314UHW2), Pyn_13480 (A0A314UI62), Pyn_15582 (A0A314ULM5), Pyn_20350 (A0A314ULS5), Pyn_17522 (A0A314UMV7), Pyn_35023 (A0A314UPU8), Pyn_34464 (A0A314UVN3), Pyn_39165 (A0A314UZH2), Pyn_02492 (A0A314V052), Pyn_13010 (A0A314V169), Pyn_39164 (A0A314V4P8), Pyn_35855 (A0A314XM89), Pyn_10946 (A0A314XQU4), Pyn_22891 (A0A314XR88), Pyn_04010 (A0A314XTI8), Pyn_15812 (A0A314XU03), Pyn_22075 (A0A314XVT1), Pyn_20694 (A0A314XYQ8), Pyn_03467 (A0A314Y695), Pyn_05889 (A0A314Y9Q0), Pyn_40251 (A0A314YDK7), Pyn_33923 (A0A314YF55), Pyn_15684 (A0A314YFF0), Pyn_01640 (A0A314YHK9), Pyn_02536 (A0A314YLP1), Pyn_11858 (A0A314YNS5), Pyn_19286 (A0A314YNY3), Pyn_24451 (A0A314YQV6), Pyn_15504 (A0A314YRA6), Pyn_00458 (A0A314YU74), Pyn_29689 (A0A314YU99), Pyn_27301 (A0A314Z1A2), Pyn_33676 (A0A314Z474), Pyn_06364 (A0A314Z592), Pyn_06374 (A0A314Z5A4), Pyn_00736 (A0A314Z5V7), Pyn_38016 (A0A314Z727), Pyn_39592 (A0A314ZC05), Pyn_12927 (A0A314ZC65), Pyn_23479 (A0A314ZEV9), Pyn_30037 (A0A314ZJ46), Pyn_21113 (A0A314ZJI6), Pyn_07365 (A0A314ZJQ1), Pyn_30475 (A0A314ZK47), Pyn_01819 (A0A314ZLE4), Pyn_22229 (A0A314ZLT4), Pyn_17139 (A0A314ZN72), Pyn_05143 (A0A314ZNX2), Pyn_24132 (A0A315B4C7)
